MapMan bin: Protein biosynthesis > organelle translation machineries > translation elongation > EF-Tu elongation factor
Species: Chondrus crispus
Database: MapMan bin assignment (Mercator4 X4, Ensembl Plants 39)
Identifier: 17.6.4.1
Parent bin: Protein biosynthesis > organelle translation machineries > translation elongation

Genes assigned to this bin (3):
- CHC_T00009351001 (Translation elongation factor EF-Tu, mitochondrial)
- CHC_T00008671001 (Translation elongation factor EF-Tu (fragment))
- tufA (elongation factor Tu)
